A KEGG organism pathway
Organism: Candidatus Mycobacterium wuenschmannii (Prokaryotes > Bacteria > Actinomycetota > Mycobacterium)
Genes are placed on KEGG's reference pathway by orthology. The organism may not use every step.

Reaction sequence 1:
1) Propanoyl-CoA => (S)-Methylmalonyl-CoA. ATP + Propanoyl-CoA + HCO3- <=> ADP + Orthophosphate + (S)-Methylmalonyl-CoA (R01859, EC 6.4.1.3). Catalysed by acetyl-CoA/propionyl-CoA/long-chain acyl-CoA carboxylase, biotin carboxylase, biotin carboxyl carrier protein: PT015_23650; acetyl-CoA/propionyl-CoA carboxylase carboxyl transferase subunit: PT015_07485; propionyl-CoA/long-chain acyl-CoA carboxylase carboxyl transferase subunit: PT015_23680; acyl-CoA carboxylase epsilon subunit: PT015_23675.
2) (S)-Methylmalonyl-CoA <=> (R)-Methylmalonyl-CoA. (R)-Methylmalonyl-CoA <=> (S)-Methylmalonyl-CoA (R02765, EC 5.1.99.1). Catalysed by methylmalonyl-CoA/ethylmalonyl-CoA epimerase: mce (PT015_09675).
3) (R)-Methylmalonyl-CoA <=> Succinyl-CoA (R00833, EC 5.4.99.2). Catalysed by methylmalonyl-CoA mutase: mutA (PT015_04210), scpA (PT015_04215); methylmalonyl-CoA mutase, N-terminal domain: PT015_01325; methylmalonyl-CoA mutase, C-terminal domain: PT015_01330.

Further reactions:
* Propanoyl-CoA <=> Propenoyl-CoA. Propanoyl-CoA + Oxygen <=> Propenoyl-CoA + Hydrogen peroxide (R12356, EC 1.3.3.6). Catalysed by acyl-CoA oxidase: PT015_07810.
* Propenoyl-CoA <=> 3-Hydroxypropionyl-CoA. 3-Hydroxypropionyl-CoA <=> Propenoyl-CoA + H2O (R03045, EC 4.2.1.17). Catalysed by enoyl-CoA hydratase: PT015_01000, PT015_04080, PT015_08855, PT015_11950; 3-hydroxyacyl-CoA dehydrogenase / enoyl-CoA hydratase / 3-hydroxybutyryl-CoA epimerase: PT015_13760.
* 3-Oxopropanoate => Acetyl-CoA. 3-Oxopropanoate + CoA + NAD+ <=> Acetyl-CoA + CO2 + NADH + H+ (R00705, EC 1.2.1.18, 1.2.1.27). Catalysed by malonate-semialdehyde dehydrogenase (acetylating) / methylmalonate-semialdehyde dehydrogenase: PT015_22645.
* 3-Oxopropanoate => Acetyl-CoA. 3-Oxopropanoate + CoA + NADP+ <=> Acetyl-CoA + CO2 + NADPH + H+ (R00706, EC 1.2.1.18). Catalysed by malonate-semialdehyde dehydrogenase (acetylating) / methylmalonate-semialdehyde dehydrogenase: PT015_22645.
* 2-Methylcitrate => (Z)-But-2-ene-1,2,3-tricarboxylate. 2-Methylcitrate <=> (Z)-But-2-ene-1,2,3-tricarboxylate + H2O (R04424, EC 4.2.1.79). Catalysed by 2-methylcitrate dehydratase: PT015_01735, PT015_11575.
* (2S,3R)-3-Hydroxybutane-1,2,3-tricarboxylate <=> Succinate. (2S,3R)-3-Hydroxybutane-1,2,3-tricarboxylate <=> Pyruvate + Succinate (R00409, EC 4.1.3.30). Catalysed by methylisocitrate lyase: prpB (PT015_11570).
* Propanoyl-CoA <=> Propionyladenylate. Propionyladenylate + CoA <=> AMP + Propanoyl-CoA (R00926, EC 6.2.1.1). Catalysed by acetyl-CoA synthetase: acs (PT015_16055).
* Propionyladenylate <=> Propanoate. ATP + Propanoate <=> Diphosphate + Propionyladenylate (R01354, EC 6.2.1.1). Catalysed by acetyl-CoA synthetase: acs.
* Propanoyl phosphate <=> Propanoyl-CoA. Propanoyl-CoA + Orthophosphate <=> Propanoyl phosphate + CoA (R00921, EC 2.3.1.8). Catalysed by phosphate acetyltransferase: pta (PT015_20485).
* Enzyme N6-(dihydrolipoyl)lysine => Enzyme N6-(lipoyl)lysine. Enzyme N6-(dihydrolipoyl)lysine + NAD+ <=> Enzyme N6-(lipoyl)lysine + NADH + H+ (R07618, EC 1.8.1.4). Catalysed by dihydrolipoyl dehydrogenase: lpdA (PT015_20950).
* Propanoate <=> Propanoyl phosphate. ATP + Propanoate <=> ADP + Propanoyl phosphate (R01353, EC 2.7.2.1). Catalysed by acetate kinase: PT015_20490.
* beta-Alanine <=> 3-Oxopropanoate. beta-Alanine + 2-Oxoglutarate <=> 3-Oxopropanoate + L-Glutamate (R00908, EC 2.6.1.19). Catalysed by 4-aminobutyrate aminotransferase / (S)-3-amino-2-methylpropionate transaminase / 5-aminovalerate transaminase: gabT (PT015_03220).
* Acetyl-CoA => Malonyl-CoA. ATP + Acetyl-CoA + HCO3- <=> ADP + Orthophosphate + Malonyl-CoA (R00742, EC 6.4.1.2). Catalysed by acetyl-CoA carboxylase biotin carboxyl carrier protein: PT015_24065; acetyl-CoA/propionyl-CoA/long-chain acyl-CoA carboxylase, biotin carboxylase, biotin carboxyl carrier protein: PT015_23650; acetyl-CoA/propionyl-CoA carboxylase carboxyl transferase subunit: PT015_07485.
* (S)-Methylmalonate semialdehyde => Propanoyl-CoA. (S)-Methylmalonate semialdehyde + CoA + NAD+ <=> Propanoyl-CoA + CO2 + NADH + H+ (R00935, EC 1.2.1.27). Catalysed by malonate-semialdehyde dehydrogenase (acetylating) / methylmalonate-semialdehyde dehydrogenase: PT015_22645.
* Succinate <=> Succinyl-CoA. ATP + Succinate + CoA <=> ADP + Orthophosphate + Succinyl-CoA (R00405, EC 6.2.1.5). Catalysed by succinyl-CoA synthetase alpha subunit: sucD (PT015_12870); succinyl-CoA synthetase beta subunit: sucC (PT015_12875).

The pathway described above: Propanoate metabolism - Candidatus Mycobacterium wuenschmannii
KEGG pathway mwu00640
Class: Metabolism > Carbohydrate metabolism

Modules complete in this genome:
* Propanoyl-CoA metabolism, propanoyl-CoA => succinyl-CoA (M00741)
* Methylcitrate cycle (M00982)
